D-Amino acid metabolism - Methyloradius palustris
KEGG pathway mpau00470
Organism: Methyloradius palustris (Prokaryotes > Bacteria > Betaproteobacteria > Methyloradius)
Genes are placed on KEGG's reference pathway by orthology. The organism may not use every step.
Only part of this genome's gene assignments is listed here.
Class: Metabolism > Metabolism of other amino acids

Reactions:
L-Alanine <=> D-Alanine (R00401, EC 5.1.1.1). Catalysed by alanine racemase: dadX_1 (ZMTM_12400), dadX_2 (ZMTM_12680).
D-Alanine => D-Alanyl-D-alanine. ATP + 2 D-Alanine <=> ADP + Orthophosphate + D-Alanyl-D-alanine (R01150, EC 6.3.2.4). Catalysed by D-alanine-D-alanine ligase: ddl (ZMTM_21470).
D-Glutamate => UDP-N-acetylmuramoyl-L-alanyl-D-glutamate. ATP + UDP-N-acetylmuramoyl-L-alanine + D-Glutamate <=> ADP + Orthophosphate + UDP-N-acetylmuramoyl-L-alanyl-D-glutamate (R02783, EC 6.3.2.9). Catalysed by UDP-N-acetylmuramoylalanine--D-glutamate ligase: murD (ZMTM_21520).
L-Glutamate <=> D-Glutamate (R00260, EC 5.1.1.3). Catalysed by glutamate racemase: murI (ZMTM_06590).
D-Phenylalanine => Phenylpyruvate. D-Phenylalanine + H2O + Quinone <=> Phenylpyruvate + Ammonia + Hydroquinone (R01374, EC 1.4.5.1). Catalysed by D-amino-acid dehydrogenase: dadA (ZMTM_12670).
LL-2,6-Diaminoheptanedioate <=> meso-2,6-Diaminoheptanedioate (R02735, EC 5.1.1.7). Catalysed by diaminopimelate epimerase: dapF (ZMTM_01470).
meso-2,6-Diaminoheptanedioate => L-Lysine. meso-2,6-Diaminoheptanedioate <=> L-Lysine + CO2 (R00451, EC 4.1.1.20). Catalysed by diaminopimelate decarboxylase: lysA (ZMTM_24100).
